Organism: Mangrovimonas yunxiaonensis. Proteins placed by automatic annotation (unreviewed entries).

Sub-pathway: biotin from 7,8-diaminononanoate
Step 2 of 2: biotin synthase (EC 2.8.1.6). Genes: bioB (IA57_06145, A0A084TL20)
  (4R,5S)-dethiobiotin + (sulfur carrier)-SH + 2 reduced [2Fe-2S]-[ferredoxin] + 2 S-adenosyl-L-methionine = (sulfur carrier)-H + biotin + 2 5'-deoxyadenosine + 2 L-methionine + 2 oxidized [2Fe-2S]-[ferredoxin] [RHEA:22060]

Pathway: biotin biosynthesis (cofactor biosynthesis) in Mangrovimonas yunxiaonensis.
